Biotin biosynthesis in Streptococcus thermophilus JIM 8232

Genome GCF_000253395.1 (Bacilli); 3 of 8 orthologous groups present.

- UbiE, Ubiquinone/menaquinone biosynthesis C-methylase UbiE/MenG (COG2226): STH8232_RS09105 (WP_014608733.1, 277 aa)
- BioF, 7-keto-8-aminopelargonate synthetase (COG0156; EC 2.3.1.47): STH8232_RS00685 (WP_152902827.1, 403 aa)
  6-carboxyhexanoyl-[ACP] + L-alanine + H(+) = (8S)-8-amino-7-oxononanoate + holo-[ACP] + CO2
- BirA2, Biotin-protein ligase (COG0340; EC 6.3.4.15): STH8232_RS05920 (WP_011681223.1, 312 aa)
  biotin + L-lysyl-[protein] + ATP = N(6)-biotinyl-L-lysyl-[protein] + AMP + diphosphate + H(+)
Not found in this genome: CypX (COG2124), BioW (COG1424), BioA (COG0161), BioD (COG0132), BioB (COG0502)
